Phosphatidylglycerol biosynthesis in Campylobacter aviculae

Class: Phospholipid metabolism. Proteins placed by automatic annotation (unreviewed entries).

Other members. Genes: CQA76_01290 (A0A4U7BMI1)
